AGORA2 Pseudomonas nitroreducens HBP1: Others
Organism: Pseudomonas nitroreducens HBP1
4 reactions and 5 genes.
Reactions are grouped by the subsystem they have in other AGORA2 strains.

reaction | equation | compartment | EC | gene rule | PMID
DMLARGAH: NG,NG-Dimethyl-L-arginine dimethylamidohydrolase | NG,NG-Dimethyl-L-arginine + H2O <=> L-citrulline + Dimethylamine | cytoplasm | 3.5.3.18 | g.214879.CDS.6051 | -
PRODTHLOX: NADPH protein-disulfide oxidoreductase | NADP+ + Protein dithiol <=> H+ + NADPH + Protein disulfide | cytoplasm | - | g.214879.CDS.6092 | -
TCBO: Tricarballylate oxidase | Ubiquinone-8 + Tricarballylate => cis-Aconitate + Ubiquinol-8 | cytoplasm | - | g.214879.CDS.3090 and g.214879.CDS.3744 | -
TRDOXOX: Peptide-methionine thioredoxin-disulfide S-oxidoreductase | H2O + Peptide-L-methionine + Oxidized thioredoxin <=> Peptide-L-methionine (R)-S-oxide + Reduced thioredoxin | cytoplasm | - | g.214879.CDS.6099 | -

Genes: g.214879.CDS.6051, g.214879.CDS.6092, g.214879.CDS.3090, g.214879.CDS.3744, g.214879.CDS.6099